One subsystem of Path2Models BMID000000140260, a genome-scale metabolic model of Novosphingobium sp. PP1Y: 1 reaction and 1 gene.
The model assigns no subsystems; reactions are grouped by the KEGG pathway of their KEGG reaction, so a group may be only a fragment of its pathway. Arrows are two-way because the pipeline did not curate directions.

1. delta2-isopentenyl-diphosphate:tRNA isopentenyltransferase, EC 2.5.1.75, 2.5.1.8
   Dimethylallyl diphosphate + polynucleotide <-> diphosphate(3-) + tRNA containing 6-isopentenyladenosine  (intracellular)
   Genes: PP1Y_AT24692

Subsystem: Zeatin biosynthesis